Organism: Streptomyces chromofuscus. Proteins placed by automatic annotation (unreviewed entries).

Sub-pathway: FMN from riboflavin (ATP route)
Step 1 of 1: riboflavin kinase (EC 2.7.1.26); FAD synthase (EC 2.7.7.2). Genes: IPT68_27105 (A0A7M2T3W9)
  riboflavin + ATP = FMN + ADP + H(+) [RHEA:14357]
  FMN + ATP + H(+) = FAD + diphosphate [RHEA:17237]

Pathway: FMN biosynthesis (cofactor biosynthesis) in Streptomyces chromofuscus.
